Polyketide sugar unit biosynthesis - Novacetimonas hansenii
KEGG pathway kha00523
Organism: Novacetimonas hansenii (Prokaryotes > Bacteria > Alphaproteobacteria > Novacetimonas)
Genes are placed on KEGG's reference pathway by orthology. The organism may not use every step.
Class: Metabolism > Metabolism of terpenoids and polyketides

## dTDP-L-Rha biosynthesis, Glc-1P => dTDP-L-Rha (module M00793, complete in this genome)
1. D-Glucose 1-phosphate => dTDP-glucose. dTTP + D-Glucose 1-phosphate <=> Diphosphate + dTDP-glucose (R02328, EC 2.7.7.24). Catalysed by glucose-1-phosphate thymidylyltransferase: rfbA (IFJ82_01180).
2. dTDP-glucose => dTDP-4-oxo-6-deoxy-D-glucose. dTDP-glucose <=> dTDP-4-oxo-6-deoxy-D-glucose + H2O (R06513, EC 4.2.1.46). Catalysed by dTDP-glucose 4,6-dehydratase: rfbB (IFJ82_01185).
3. dTDP-4-oxo-6-deoxy-D-glucose <=> dTDP-4-dehydro-beta-L-rhamnose (R06514, EC 5.1.3.13). Catalysed by dTDP-4-dehydrorhamnose 3,5-epimerase: rfbC (IFJ82_00860), IFJ82_08260.
4. dTDP-4-dehydro-beta-L-rhamnose => dTDP-L-rhamnose. dTDP-L-rhamnose + NADP+ <=> dTDP-4-dehydro-beta-L-rhamnose + NADPH + H+ (R02777, EC 1.1.1.133). Catalysed by dTDP-4-dehydrorhamnose reductase: rfbD (IFJ82_00855).

## Modules complete in this genome
* dTDP-L-Rha biosynthesis, Glc-1P => dTDP-L-Rha (M00793)
